Bile acid biosynthesis in Phainopepla nitens

Class: Lipid metabolism. Proteins placed by automatic annotation (unreviewed entries).

Other members. Genes: Cyp7a1 (PHANIT_R03872, A0A7L1UFU8)
